# Amino acid metabolism > biosynthesis > aspartate family > asparagine > L-asparaginase

Organism: Aegilops tauschii
Source: MapMan bin assignment (PLAZA 5.0)

Genes assigned to this bin (3):
- AET2Gv21120700
- AET2Gv21121000
- AET3Gv20151500

Identifier: 4.1.2.1.2
Parent bin: Amino acid metabolism > biosynthesis > aspartate family > asparagine
